Pathway: Bacterial chemotaxis - Methanochimaera problematica
KEGG pathway mefw02030
Organism: Methanochimaera problematica (Prokaryotes > Archaea > Methanobacteriota > Methanochimaera)
Projected from a reference pathway through KEGG orthologs, so not all of it need apply to this organism.
Only part of this genome's gene assignments is listed here.
Class: Cellular Processes > Cell motility

## Interactions and regulation (reference wiring, genes placed by orthology)
  F1737_02385 [cheA] activates cheB by phosphorylation.
  F1737_02380 [cheC] binds F1737_02375 [cheD].

## Genes
  F1737_03725: protein-glutamate O-methyltransferase CheR [K00575; EC 2.1.1.80]
  F1737_02385: chemotaxis protein CheA [K03407; EC 2.7.13.3]
  F1737_02380: chemotaxis protein CheC [K03410]
  F1737_02375: chemotaxis protein CheD [K03411; EC 3.5.1.44]
  cheB (F1737_02390): chemotaxis-specific protein-glutamate methyltransferase CheB [K03412; EC 3.1.1.61, 3.5.1.44]
